TCA cycle in Candidatus Pelagisphaera phototrophica

Genome GCF_014529625.1 (Verrucomicrobiota); 13 of 16 orthologous groups present.

- GltA, Citrate synthase (COG0372; EC 2.3.3.16): GA004_RS16410 (WP_283394965.1, 432 aa)
  oxaloacetate + acetyl-CoA + H2O = citrate + CoA + H(+)
- AcnB, Aconitase B (COG1049; EC 4.2.1.3): GA004_RS14520 (WP_283394597.1, 922 aa)
  citrate = D-threo-isocitrate
- IcdM, Isocitrate dehydrogenase (COG2838; EC 1.1.1.42): GA004_RS17190 (WP_283395111.1, 743 aa)
  D-threo-isocitrate + NADP(+) = 2-oxoglutarate + CO2 + NADPH
- LeuB, Isocitrate dehydrogenase (COG0473; EC 1.1.1.42): GA004_RS14725 (WP_283394637.1, 365 aa)
  D-threo-isocitrate + NADP(+) = 2-oxoglutarate + CO2 + NADPH
- SucA, 2-oxoglutarate dehydrogenase complex, dehydrogenase (E1) component (COG0567; EC 1.2.4.2): GA004_RS10475 (WP_283393810.1, 910 aa)
  N(6)-[(R)-lipoyl]-L-lysyl-[protein] + 2-oxoglutarate + H(+) = N(6)-[(R)-S(8)-succinyldihydrolipoyl]-L-lysyl-[protein] + CO2
- SucD, Succinyl-CoA synthetase, alpha subunit (COG0074; EC 6.2.1.5): GA004_RS02585 (WP_283395733.1, 291 aa)
  succinate + ATP + CoA = succinyl-CoA + ADP + phosphate
- SucC, Succinyl-CoA synthetase, beta subunit (COG0045; EC 6.2.1.5): GA004_RS02580 (WP_283395732.1, 395 aa)
  succinate + ATP + CoA = succinyl-CoA + ADP + phosphate
- SdhA, Succinate dehydrogenase, flavoprotein subunit (COG1053; EC 1.3.5.1): GA004_RS01210 (WP_283395464.1, 638 aa)
  a quinone + succinate = fumarate + a quinol
- SdhB/FrdB, Succinate dehydrogenase, Fe-S protein subunit (COG0479; EC 1.3.5.1): GA004_RS01205 (WP_283395463.1, 254 aa)
  a quinone + succinate = fumarate + a quinol
- TtdA, Fumarate hydratase class I, N-terminal domain (COG1951; EC 4.2.1.2): GA004_RS05990 (WP_283396402.1, 544 aa)
  (S)-malate = fumarate + H2O
- FumA, Fumarate hydratase class I, C-terminal domain (COG1838; EC 4.2.1.2): GA004_RS05990 (WP_283396402.1, 544 aa)
  (S)-malate = fumarate + H2O
- Mdh, Malate dehydrogenase (COG0039; EC 1.1.1.37): GA004_RS02820 (WP_283395777.1, 327 aa)
  (S)-malate + NAD(+) = oxaloacetate + NADH + H(+)
- AllD, Malate dehydrogenase (COG2055; EC 1.1.1.37): GA004_RS08190 (WP_283396839.1, 364 aa)
  (S)-malate + NAD(+) = oxaloacetate + NADH + H(+)
Not found in this genome: AcnA (COG1048), Icd (COG0538), FumC (COG0114)
